MapMan bin: Lipid metabolism > fatty acid biosynthesis > endoplasmic reticulum-localized fatty acid elongase (FAE) system > very long chain fatty acid elongation > catalytic protein (CER2)
Species: Ceratophyllum demersum
Database: MapMan bin assignment (PLAZA 5.0)
Identifier: 5.1.6.2.1
Parent bin: Lipid metabolism > fatty acid biosynthesis > endoplasmic reticulum-localized fatty acid elongase (FAE) system > very long chain fatty acid elongation

Genes assigned to this bin (2):
- CDE04G2779
- CDE07G0899
